Glycerophospholipid metabolism in Roseburia porci

Class: Membrane lipid metabolism. Proteins placed by automatic annotation (unreviewed entries).

Member: glycerol-3-phosphate dehydrogenase [NAD(P)(+)] (EC 1.1.1.94); glycerol-3-phosphate dehydrogenase (NAD(+)) (EC 1.1.1.8). Genes: gpsA (FYJ75_00710, A0A6L5YM64)
  sn-glycerol 3-phosphate + NAD(+) = dihydroxyacetone phosphate + NADH + H(+) [RHEA:11092]
  sn-glycerol 3-phosphate + NADP(+) = dihydroxyacetone phosphate + NADPH + H(+) [RHEA:11096]
